Organism: Clostridium acetireducens DSM 10703. Proteins placed by automatic annotation (unreviewed entries).

Sub-pathway: FAD from FMN
Step 1 of 1: FAD synthase (EC 2.7.7.2); riboflavin kinase (EC 2.7.1.26). Genes: ribF (CLOACE_00810, A0A1E8F2X4)
  FMN + ATP + H(+) = FAD + diphosphate [RHEA:17237]
  riboflavin + ATP = FMN + ADP + H(+) [RHEA:14357]

Pathway: FAD biosynthesis (cofactor biosynthesis) in Clostridium acetireducens DSM 10703.
